# Multi-process regulation > Programmed Cell Death (PCD) system > vacuole-mediated cell death > cysteine proteinase (VPE)

Organism: Pisum sativum
Source: MapMan bin assignment (PLAZA 5.0)

Genes assigned to this bin (5):
- Psat3g155760
- Psat3g161720
- Psat4g069320
- Psat5g036480
- Psat6g018800

Identifier: 27.2.4.1
Parent bin: Multi-process regulation > Programmed Cell Death (PCD) system > vacuole-mediated cell death
